LPS lipid A biosynthesis in Poriferisphaera corsica

Class: Bacterial outer membrane biogenesis. Proteins placed by automatic annotation (unreviewed entries).

Member: UDP-3-O-(3-hydroxymyristoyl)glucosamine N-acyltransferase (EC 2.3.1.191). Genes: lpxD_1 (KS4_02040, A0A517YPM7)
  a UDP-3-O-[(3R)-3-hydroxyacyl]-alpha-D-glucosamine + a (3R)-hydroxyacyl-[ACP] = a UDP-2-N,3-O-bis[(3R)-3-hydroxyacyl]-alpha-D-glucosamine + holo-[ACP] + H(+) [RHEA:53836]
